Organism: Mycena chlorophos. Proteins placed by automatic annotation (unreviewed entries).

Member: UDP-N-acetylglucosamine--dolichyl-phosphate N-acetylglucosaminephosphotransferase (EC 2.7.8.15). Genes: HMN09_01247700 (A0A8H6S3W1)
  a di-trans,poly-cis-dolichyl phosphate + UDP-N-acetyl-alpha-D-glucosamine = an N-acetyl-alpha-D-glucosaminyl-diphospho-di-trans,poly-cis-dolichol + UMP [RHEA:13289]
Member: alpha-1,6-mannosyl-glycoprotein 6-beta-N-acetylglucosaminyltransferase (EC 2.4.1.155). Genes: HMN09_00492200 (A0A8H6T9F7)
  N(4)-{beta-D-GlcNAc-(1->2)-[beta-D-GlcNAc-(1->4)]-alpha-D-Man-(1->3)-[beta-D-GlcNAc-(1->2)-alpha-D-Man-(1->6)]-beta-D-Man-(1->4)-beta-D-GlcNAc-(1->4)-beta-D-GlcNAc}-L-asparaginyl-[protein] + UDP-N-acetyl-alpha-D-glucosamine = N(4)-{beta-D-GlcNAc-(1->2)-[beta-D-GlcNAc-(1->4)]-alpha-D-Man-(1->3)-[beta-D-GlcNAc-(1->2)-[beta-D-GlcNAc-(1->6)]-alpha-D-Man-(1->6)]-beta-D-Man-(1->4)-beta-D-GlcNAc-(1->4)-beta-D-GlcNAc}-L-asparaginyl-[protein] + UDP + H(+) [RHEA:16921]
Member: dolichyl-phosphate-mannose--protein mannosyltransferase (EC 2.4.1.109). Genes: HMN09_00428800 (A0A8H6TJN8), HMN09_01357100 (A0A8H6VUV2)
  a di-trans,poly-cis-dolichyl beta-D-mannosyl phosphate + L-seryl-[protein] = 3-O-(alpha-D-mannosyl)-L-seryl-[protein] + a di-trans,poly-cis-dolichyl phosphate + H(+) [RHEA:17377]
  a di-trans,poly-cis-dolichyl beta-D-mannosyl phosphate + L-threonyl-[protein] = 3-O-(alpha-D-mannosyl)-L-threonyl-[protein] + a di-trans,poly-cis-dolichyl phosphate + H(+) [RHEA:53396]
Member: dolichyl-phosphate beta-D-mannosyltransferase (EC 2.4.1.83). Genes: HMN09_01377600 (A0A8H6RYI3), HMN09_00447700 (A0A8H6TGJ7)
  a di-trans,poly-cis-dolichyl phosphate + GDP-alpha-D-mannose = a di-trans,poly-cis-dolichyl beta-D-mannosyl phosphate + GDP [RHEA:21184]
Member: dolichyl-diphosphooligosaccharide--protein glycotransferase (EC 2.4.99.18). Genes: HMN09_01359600 (A0A8H6RXH2), HMN09_01334000 (A0A8H6S021)
  a di-trans,poly-cis-dolichyl diphosphooligosaccharide + L-asparaginyl-[protein] = N(4)-(oligosaccharide-(1->4)-N-acetyl-beta-D-glucosaminyl-(1->4)-N-acetyl-beta-D-glucosaminyl)-L-asparaginyl-[protein] + a di-trans,poly-cis-dolichyl diphosphate + H(+) [RHEA:22980]
Member: GDP-Man:Man1GlcNAc2-PP-dolichol alpha-1,3-mannosyltransferase (EC 2.4.1.132); GDP-Man:Man2GlcNAc2-PP-dolichol alpha-1,6-mannosyltransferase (EC 2.4.1.257). Genes: HMN09_00053800 (A0A8H6WS96)
  a beta-D-Man-(1->4)-beta-D-GlcNAc-(1->4)-alpha-D-GlcNAc-diphospho-di-trans,poly-cis-dolichol + GDP-alpha-D-mannose = an alpha-D-Man-(1->3)-beta-D-Man-(1->4)-beta-D-GlcNAc-(1->4)-alpha-D-GlcNAc-diphospho-di-trans,poly-cis-dolichol + GDP + H(+) [RHEA:29515]
  an alpha-D-Man-(1->3)-beta-D-Man-(1->4)-beta-D-GlcNAc-(1->4)-alpha-D-GlcNAc-diphospho-di-trans,poly-cis-dolichol + GDP-alpha-D-mannose = an alpha-D-Man-(1->3)-[alpha-D-Man-(1->6)]-beta-D-Man-(1->4)-beta-D-GlcNAc-(1->4)-alpha-D-GlcNAc-diphospho-di-trans,poly-cis-dolichol + GDP + H(+) [RHEA:29519]
Member: GDP-Man:Man3GlcNAc2-PP-dolichol alpha-1,2-mannosyltransferase (EC 2.4.1.131). Genes: HMN09_00900200 (A0A8H6W4K7)
  an alpha-D-Man-(1->3)-[alpha-D-Man-(1->6)]-beta-D-Man-(1->4)-beta-D-GlcNAc-(1->4)-alpha-D-GlcNAc-diphospho-di-trans,poly-cis-dolichol + 2 GDP-alpha-D-mannose = an alpha-D-Man-(1->2)-alpha-D-Man-(1->2)-alpha-D-Man-(1->3)-[alpha-D-Man-(1->6)]-beta-D-Man-(1->4)-beta-D-GlcNAc-(1->4)-alpha-D-GlcNAc-diphospho-di-trans,poly-cis-dolichol + 2 GDP + 2 H(+) [RHEA:29523]
Member: dolichyl-P-Man:Man5GlcNAc2-PP-dolichol alpha-1,3-mannosyltransferase (EC 2.4.1.258). Genes: HMN09_00067700 (A0A8H6TRX6)
  an alpha-D-Man-(1->2)-alpha-D-Man-(1->2)-alpha-D-Man-(1->3)-[alpha-D-Man-(1->6)]-beta-D-Man-(1->4)-beta-D-GlcNAc-(1->4)-alpha-D-GlcNAc-diphospho-di-trans,poly-cis-dolichol + a di-trans,poly-cis-dolichyl beta-D-mannosyl phosphate = an alpha-D-Man-(1->2)-alpha-D-Man-(1->2)-alpha-D-Man-(1->3)-[alpha-D-Man-(1->3)-alpha-D-Man-(1->6)]-beta-D-Man-(1->4)-beta-D-GlcNAc-(1->4)-alpha-D-GlcNAc-diphospho-di-trans,poly-cis-dolichol + a di-trans,poly-cis-dolichyl phosphate + H(+) [RHEA:29527]
Member: dolichyl-P-Man:Man7GlcNAc2-PP-dolichol alpha-1,6-mannosyltransferase (EC 2.4.1.260). Genes: HMN09_01388400 (A0A8H6RX14), HMN09_01388300 (A0A8H6RY70), HMN09_01388100 (A0A8H6RZE1), HMN09_01317600 (A0A8H6VVU7)
  an alpha-D-Man-(1->2)-alpha-D-Man-(1->2)-alpha-D-Man-(1->3)-[alpha-D-Man-(1->2)-alpha-D-Man-(1->3)-alpha-D-Man-(1->6)]-beta-D-Man-(1->4)-beta-D-GlcNAc-(1->4)-alpha-D-GlcNAc-diphospho-di-trans,poly-cis-dolichol + a di-trans,poly-cis-dolichyl beta-D-mannosyl phosphate = an alpha-D-Man-(1->2)-alpha-D-Man-(1->2)-alpha-D-Man-(1->3)-[alpha-D-Man-(1->2)-alpha-D-Man-(1->3)-[alpha-D-Man-(1->6)]-alpha-D-Man-(1->6)]-beta-D-Man-(1->4)-beta-D-GlcNAc-(1->4)-alpha-D-GlcNAc-diphospho-di-trans,poly-cis-dolichol + a di-trans,poly-cis-dolichyl phosphate + H(+) [RHEA:29535]
Member: dolichyl-phosphate-mannose--protein mannosyltransferase (EC 2.4.1.109). Genes: HMN09_01243400 (A0A8H6S3N3), HMN09_00705500 (A0A8H6W7F5)
  a di-trans,poly-cis-dolichyl beta-D-mannosyl phosphate + L-threonyl-[protein] = 3-O-(alpha-D-mannosyl)-L-threonyl-[protein] + a di-trans,poly-cis-dolichyl phosphate + H(+) [RHEA:53396]
  a di-trans,poly-cis-dolichyl beta-D-mannosyl phosphate + L-seryl-[protein] = 3-O-(alpha-D-mannosyl)-L-seryl-[protein] + a di-trans,poly-cis-dolichyl phosphate + H(+) [RHEA:17377]
Other members. Genes: HMN09_00081000 (A0A146HYV7), HMN09_01232700 (A0A8H6S5A2), HMN09_01142400 (A0A8H6S6T4), HMN09_00959900 (A0A8H6SJP5), HMN09_00910200 (A0A8H6SPX2), HMN09_00691600 (A0A8H6SYP5), HMN09_00617500 (A0A8H6T2A7), HMN09_00578000 (A0A8H6T5J7), HMN09_00506700 (A0A8H6T9D3), HMN09_00237400 (A0A8H6TLR9), HMN09_00210800 (A0A8H6TNU8), HMN09_01412600 (A0A8H6VNW4), HMN09_00714800 (A0A8H6W7I4), HMN09_00492100 (A0A8H6WC75), HMN09_00192100 (A0A8H6WNA4)

Pathway: protein glycosylation (protein modification) in Mycena chlorophos.
